DTDP-L-rhamnose biosynthesis in Fannyhessea vaginae DSM 15829

Class: Carbohydrate biosynthesis. Proteins placed by automatic annotation (unreviewed entries).

Member: dTDP-4-dehydrorhamnose 3,5-epimerase (EC 5.1.3.13). Genes: rfbC (HMPREF0091_10776, F1T598)
  dTDP-4-dehydro-6-deoxy-alpha-D-glucose = dTDP-4-dehydro-beta-L-rhamnose [RHEA:16969]
Other members. Genes: rfbD (HMPREF0091_10781, F1T5A3)
